Organism: Beta vulgaris subsp. vulgaris
Source: MapMan bin assignment (MapMan store resource 534)

Genes assigned to this bin (1):
- bv2_047330_oytt

MapMan bin: Phytohormone action > abscisic acid > perception and signalling > signal transducer (KEG)
Identifier: 11.1.2.4
Parent bin: Phytohormone action > abscisic acid > perception and signalling
